Pyruvate metabolism - Urbifossiella limnaea
KEGG pathway uli00620
Organism: Urbifossiella limnaea (Prokaryotes > Bacteria > Planctomycetota > Urbifossiella)
Genes are placed on KEGG's reference pathway by orthology. The organism may not use every step.
Only part of this genome's gene assignments is listed here.
Class: Metabolism > Carbohydrate metabolism

Pyruvate oxidation, pyruvate => acetyl-CoA (module M00307, complete in this genome)
(1) Pyruvate + Thiamin diphosphate => 2-(alpha-Hydroxyethyl)thiamine diphosphate. Pyruvate + Thiamin diphosphate <=> 2-(alpha-Hydroxyethyl)thiamine diphosphate + CO2 (R00014, EC 1.2.4.1). Catalysed by pyruvate dehydrogenase E1 component: aceE (ETAA1_05890).
(2) 2-(alpha-Hydroxyethyl)thiamine diphosphate + Enzyme N6-(lipoyl)lysine <=> [Dihydrolipoyllysine-residue acetyltransferase] S-acetyldihydrolipoyllysine + Thiamin diphosphate (R03270, EC 1.2.4.1). Catalysed by pyruvate dehydrogenase E1 component: aceE.
(3) [Dihydrolipoyllysine-residue acetyltransferase] S-acetyldihydrolipoyllysine <=> Acetyl-CoA + Enzyme N6-(dihydrolipoyl)lysine. Acetyl-CoA + Enzyme N6-(dihydrolipoyl)lysine <=> CoA + [Dihydrolipoyllysine-residue acetyltransferase] S-acetyldihydrolipoyllysine (R02569, EC 2.3.1.12). Catalysed by pyruvate dehydrogenase E2 component (dihydrolipoyllysine-residue acetyltransferase): odhB (ETAA1_05110), aceF (ETAA1_05880).
Alternative to steps 1-3: Pyruvate => Acetyl-CoA. Pyruvate + CoA + NAD+ <=> Acetyl-CoA + CO2 + NADH + H+ (R00209, EC 1.2.1.104). Catalysed by pyruvate dehydrogenase E1 component: aceE; dihydrolipoyl dehydrogenase: lpdA (ETAA1_10220), lpd (ETAA1_49820); pyruvate dehydrogenase E2 component (dihydrolipoyllysine-residue acetyltransferase): odhB, aceF. Alternatively: 2 Reduced ferredoxin + Acetyl-CoA + CO2 + 2 H+ <=> 2 Oxidized ferredoxin + Pyruvate + CoA (R01196, EC 1.2.7.1, 1.2.7.11). Catalysed by pyruvate ferredoxin oxidoreductase beta subunit: porB (ETAA1_03370); 2-oxoglutarate/2-oxoacid ferredoxin oxidoreductase subunit alpha: korA (ETAA1_49020); 2-oxoglutarate/2-oxoacid ferredoxin oxidoreductase subunit beta: korB (ETAA1_49010); pyruvate-ferredoxin/flavodoxin oxidoreductase: nifJ_1 (ETAA1_03360), nifJ_2 (ETAA1_62390). Alternatively: Pyruvate + CoA + Oxidized flavodoxin <=> Acetyl-CoA + CO2 + Reduced flavodoxin (R10866, EC 1.2.8.1). Catalysed by pyruvate-ferredoxin/flavodoxin oxidoreductase: nifJ_1, nifJ_2.
(4) Enzyme N6-(dihydrolipoyl)lysine <=> Enzyme N6-(lipoyl)lysine. Enzyme N6-(dihydrolipoyl)lysine + NAD+ <=> Enzyme N6-(lipoyl)lysine + NADH + H+ (R07618, EC 1.8.1.4). Catalysed by dihydrolipoyl dehydrogenase: lpdA, lpd.

CAM (Crassulacean acid metabolism), dark (module M00168, complete in this genome)
(1) Phosphoenolpyruvate + CO2 => Oxaloacetate. Orthophosphate + Oxaloacetate <=> H2O + Phosphoenolpyruvate + CO2 (R00345, EC 4.1.1.31). Catalysed by phosphoenolpyruvate carboxylase: ppc (ETAA1_34690).
(2) Oxaloacetate <=> (S)-Malate. (S)-Malate + NAD+ <=> Oxaloacetate + NADH + H+ (R00342, EC 1.1.1.37). Catalysed by malate dehydrogenase: mdh_2 (ETAA1_31500).

Further reactions
Pyruvate <=> Phosphoenolpyruvate. ATP + Pyruvate + Orthophosphate <=> AMP + Phosphoenolpyruvate + Diphosphate (R00206, EC 2.7.9.1). Catalysed by pyruvate, orthophosphate dikinase: ppdK (ETAA1_21970).
Acetyl phosphate <=> Acetate. ATP + Acetate <=> ADP + Acetyl phosphate (R00315, EC 2.7.2.1). Catalysed by acetate kinase: ackA (ETAA1_39690).
Phosphoenolpyruvate => Pyruvate. ATP + Pyruvate <=> ADP + Phosphoenolpyruvate (R00200, EC 2.7.1.40). Catalysed by pyruvate kinase: pyk (ETAA1_21380).
Acetate <=> Acetyl adenylate. ATP + Acetate <=> Diphosphate + Acetyl adenylate (R00316, EC 6.2.1.1). Catalysed by acetyl-CoA synthetase: acsA (ETAA1_63230).
Acetyl adenylate <=> Acetyl-CoA. Acetyl adenylate + CoA <=> AMP + Acetyl-CoA (R00236, EC 6.2.1.1). Catalysed by acetyl-CoA synthetase: acsA.
Acetyl-CoA => Acetoacetyl-CoA. 2 Acetyl-CoA <=> CoA + Acetoacetyl-CoA (R00238, EC 2.3.1.9). Catalysed by acetyl-CoA C-acetyltransferase: thlA (ETAA1_44570).
Pyruvate => Oxaloacetate. ATP + Pyruvate + HCO3- <=> ADP + Orthophosphate + Oxaloacetate (R00344, EC 6.4.1.1). Catalysed by pyruvate carboxylase: cfiB (ETAA1_47300).
Acetyl-CoA => Malonyl-CoA. ATP + Acetyl-CoA + HCO3- <=> ADP + Orthophosphate + Malonyl-CoA (R00742, EC 6.4.1.2). Catalysed by acetyl-CoA carboxylase, biotin carboxylase subunit: accC (ETAA1_06560); acetyl-CoA carboxylase carboxyl transferase subunit alpha: accA (ETAA1_30950); acetyl-CoA carboxylase carboxyl transferase subunit beta: accD (ETAA1_34080); acetyl-CoA carboxylase biotin carboxyl carrier protein: accB (ETAA1_06570).
Acetyl-CoA => alpha-Isopropylmalate. alpha-Isopropylmalate + CoA <=> Acetyl-CoA + 3-Methyl-2-oxobutanoic acid + H2O (R01213, EC 2.3.3.13). Catalysed by 2-isopropylmalate synthase: leuA_1 (ETAA1_35080), leuA_2 (ETAA1_35610).
Oxaloacetate <=> Phosphoenolpyruvate. ATP + Oxaloacetate <=> ADP + Phosphoenolpyruvate + CO2 (R00341, EC 4.1.1.49). Catalysed by phosphoenolpyruvate carboxykinase (ATP): pckA (ETAA1_58170).
Phosphoenolpyruvate => Pyruvate. Nucleoside triphosphate + Pyruvate <=> NDP + Phosphoenolpyruvate (R02320, EC 2.7.1.40). Catalysed by pyruvate kinase: pyk.
(S)-Malate <=> Fumarate. (S)-Malate <=> Fumarate + H2O (R01082, EC 4.2.1.2). Catalysed by fumarate hydratase, class II: fumC (ETAA1_52130).
(S)-Lactate => Pyruvate. (S)-Lactate + 2 Ferricytochrome c <=> Pyruvate + 2 Ferrocytochrome c + 2 H+ (R00196, EC 1.1.2.3). Catalysed by L-lactate dehydrogenase (cytochrome): lldD (ETAA1_10900).
(S)-Lactate <=> Pyruvate. (S)-Lactate + NAD+ <=> Pyruvate + NADH + H+ (R00703, EC 1.1.1.27). Catalysed by L-lactate dehydrogenase: ldh (ETAA1_39720).
Ethanol <=> Acetaldehyde. Ethanol + NADP+ <=> Acetaldehyde + NADPH + H+ (R00746, EC 1.1.1.2). Catalysed by alcohol/geraniol dehydrogenase (NADP+): ahr (ETAA1_48770).
Acetaldehyde <=> Acetate. Acetaldehyde + NAD+ + H2O <=> Acetate + NADH + H+ (R00710, EC 1.2.1.3). Catalysed by aldehyde dehydrogenase (NAD+): aldHT (ETAA1_24920), betB (ETAA1_52020).
Ethanol <=> Acetaldehyde. Ethanol + NAD+ <=> Acetaldehyde + NADH + H+ (R00754, EC 1.1.1.1). Catalysed by S-(hydroxymethyl)glutathione dehydrogenase / alcohol dehydrogenase: xylB_1 (ETAA1_18250).

Modules complete in this genome
CAM (Crassulacean acid metabolism), dark (M00168)
Pyruvate oxidation, pyruvate => acetyl-CoA (M00307)
